Organism: Brumicola pallidula DSM 14239 = ACAM 615. Proteins placed by automatic annotation (unreviewed entries).

Member: glycerol-3-phosphate dehydrogenase [NAD(P)(+)] (EC 1.1.1.94); glycerol-3-phosphate dehydrogenase (NAD(+)) (EC 1.1.1.8). Genes: gpsA (GPAL_1954, K6ZZZ0)
  sn-glycerol 3-phosphate + NAD(+) = dihydroxyacetone phosphate + NADH + H(+) [RHEA:11092]
  sn-glycerol 3-phosphate + NADP(+) = dihydroxyacetone phosphate + NADPH + H(+) [RHEA:11096]

Pathway: glycerophospholipid metabolism (membrane lipid metabolism) in Brumicola pallidula DSM 14239 = ACAM 615.
